One subsystem of EMBL GEMs Bartonella doshiae NCTC 12862 ATCC 700133, a genome-scale metabolic model of Bartonella doshiae NCTC 12862 ATCC 700133: 5 reactions and 3 genes.
The model file names no subsystems; reactions are grouped by the subsystem or pathway that their identifiers have in BiGG, VMH, KEGG or MetaCyc, so a group may be only a fragment of its pathway.

reaction | equation | compartment | EC | gene rule | PMID
Alanine racemase | L-Alanine ⇌ D-Alanine | cytosol | 5.1.1.1 | WP_004856072.1 | -
L-asparaginase | L-Asparagine + H2O → L-Aspartate + Ammonium | periplasm | 3.5.1.38 | WP_004855467.1 | -
L-asparaginase | L-Asparagine + H2O → L-Aspartate + Ammonium | cytosol | 3.5.1.38 | WP_004855467.1 | -
Asparagine synthetase | L-Aspartate + ATP + Ammonium → AMP + L-Asparagine + H+ + Diphosphate | cytosol | 6.3.1.1 | WP_004855467.1 | -
Aspartate transaminase | 2-Oxoglutarate + L-Aspartate ⇌ L-Glutamate + Oxaloacetate | cytosol | 2.6.1.1 | WP_004855918.1 | -

Genes: WP_004856072.1, WP_004855467.1, WP_004855918.1

Subsystem: Alanine and Aspartate Metabolism